Organism: Pseudomonas oryzae. Proteins placed by automatic annotation (unreviewed entries).

Other members. Genes: SAMN05216221_2986 (A0A1H1W6U1)

Pathway: 4-hydroxyphenylacetate degradation (aromatic compound metabolism) in Pseudomonas oryzae.
